Sulfur relay system - Candidatus Absconditicoccus praedator
KEGG pathway aprd04122
Organism: Candidatus Absconditicoccus praedator (Prokaryotes > Bacteria > Bacteria incertae sedis > Absconditicoccus)
Genes are placed on KEGG's reference pathway by orthology. The organism may not use every step.
Class: Genetic Information Processing > Folding, sorting and degradation

## Genes
mnmA (HLG78_02310): tRNA 2-thiouridine(34) synthase MnmA [K00566; EC 2.8.1.13]
HLG78_04155: radical SAM protein [K03639; EC 4.1.99.22]
HLG78_04215: radical SAM protein [K03639; EC 4.1.99.22]
HLG78_05240: hypothetical protein [K03151; EC 2.8.1.4]
